Path2Models BMID000000141970: Dioxin degradation
Organism: Cryptosporidium hominis TU502
1 reaction and 1 gene.
The model assigns no subsystems; reactions are grouped by the KEGG pathway of their KEGG reaction, so a group may be only a fragment of its pathway. Arrows are two-way because the pipeline did not curate directions.

- H(+) + NADH(2-) + acetyl-CoA(4-) ⇌ CoA + acetaldehyde + NAD(+) in the intracellular. acetaldehyde:NAD+ oxidoreductase (CoA-acetylating) (EC 1.2.1.10), encoded by Chro.80199 [Chro_80199].